Pyrimidine degradation in Algicella marina 9Alg 56

Genome GCF_009931615.1 (Alphaproteobacteria); 7 of 7 orthologous groups present.

- SsuD, Pyrimidine monooxygenase RutA (COG2141; EC 1.14.99.46): GO499_RS02305 (WP_161860669.1, 1547 aa), GO499_RS03435 (WP_161860881.1, 335 aa)
  (1) uracil + FMNH2 + NADH + O2 = (Z)-3-ureidoacrylate + FMN + NAD(+) + H2O + H(+). (2) thymine + FMNH2 + NADH + O2 = (Z)-2-methylureidoacrylate + FMN + NAD(+) + H2O + H(+)
- PncA, Ureidoacrylate amidohydrolase (COG1335; EC 3.5.1.110): GO499_RS12920 (WP_161862567.1, 197 aa), GO499_RS17980 (WP_161863480.1, 204 aa)
  (1) (Z)-3-ureidoacrylate + H2O + H(+) = (Z)-3-aminoacrylate + NH4(+) + CO2. (2) (Z)-2-methylureidoacrylate + H2O + H(+) = (Z)-2-methylaminoacrylate + NH4(+) + CO2
- RidA, Enamine deaminase RidA (COG0251; EC 3.5.99.10): GO499_RS01080 (WP_161860442.1, 131 aa), GO499_RS03865 (WP_161860952.1, 155 aa), GO499_RS04475 (WP_284154894.1, 129 aa), GO499_RS04685 (WP_161861104.1, 135 aa), GO499_RS09615 (WP_161861992.1, 113 aa), GO499_RS12755 (WP_161862536.1, 116 aa), GO499_RS15460 (WP_161863022.1, 154 aa)
  (1) 2-iminobutanoate + H2O = 2-oxobutanoate + NH4(+). (2) 2-iminopropanoate + H2O = pyruvate + NH4(+)
- NfnB, Malonic semialdehyde reductase (COG0778; EC 1.1.1.298): GO499_RS13310 (WP_161862638.1, 192 aa)
  3-hydroxypropanoate + NADP(+) = 3-oxopropanoate + NADPH + H(+)
- YdfG, 3-hydroxy acid dehydrogenase (COG4221; 1.1.1.298;EC 1.1.1.381): GO499_RS06300 (WP_161861404.1, 219 aa), GO499_RS07790 (WP_161861670.1, 242 aa), GO499_RS09750 (WP_161862014.1, 264 aa), GO499_RS12785 (WP_161862542.1, 250 aa), GO499_RS16820 (WP_161863266.1, 245 aa)
  3-hydroxypropanoate + NADP(+) = 3-oxopropanoate + NADPH + H(+); L-allo-threonine + NADP(+) = aminoacetone + CO2 + NADPH
- RutF, NADH-flavin reductase (COG1853; EC 1.5.1.42): GO499_RS10950 (WP_161862215.1, 203 aa), GO499_RS11190 (WP_284154696.1, 155 aa)
  FMNH2 + NAD(+) = FMN + NADH + 2 H(+)
- UraA, Xanthine/uracil permease (COG2233): GO499_RS16445 (WP_161863198.1, 480 aa)
